XMP biosynthesis via de novo pathway in Centropus bengalensis

Class: Purine metabolism. Proteins placed by automatic annotation (unreviewed entries).

Sub-pathway: XMP from IMP
Step 1 of 1: IMP dehydrogenase (EC 1.1.1.205). Genes: Impdh2 (CENBEN_R06759, A0A852MDX1)
  IMP + NAD(+) + H2O = XMP + NADH + H(+) [RHEA:11708]
